Drug metabolism in Scardovia inopinata F0304
Subsystem of AGORA2 Scardovia inopinata F0304, a genome-scale metabolic model of Scardovia inopinata F0304, version 2.01. It holds 4 reactions and 4 genes.

1. Chloramphenicol Microbiota nitroreduction
   Chloramphenicol + H+ + NADPH <-> H2O + NADP+ + Nitrosochloramphenicol  (cytosol)
   Genes: 641146.3.120.peg or 641146.3.906.peg

2. Clonazepam Microbiota nitroreduction
   Clonazepam + 3 H+ + 3 NADPH <-> 7-Aminoclonazepam + 2 H2O + 3 NADP+  (cytosol)
   Genes: 641146.3.120.peg or 641146.3.906.peg

3. B-Galactosidase (Lactulose), Extracellular
   H2O + Lactulose -> D-Fructose + D-Galactose  (extracellular space)
   Genes: 641146.3.1019_8.peg or 641146.3.1276_8.peg

4. Nitrazepam Microbiota nitroreduction
   3 H+ + 3 NADPH + Nitrazepam, Benzalin, Neozepam <-> 7-Amino Nitrozepam + 2 H2O + 3 NADP+  (cytosol)
   Genes: 641146.3.120.peg or 641146.3.906.peg